Iron-sulfur cluster biosynthesis in Thermoanaerobacterium aotearoense SCUT27

Class: Cofactor biosynthesis. Proteins placed by automatic annotation (unreviewed entries).

Member: cysteine desulfurase (EC 2.8.1.7). Genes: iscS (V518_0516, W9EAU0)
  (sulfur carrier)-H + L-cysteine = (sulfur carrier)-SH + L-alanine [RHEA:43892]
